Adenosylcobalamin biosynthesis in Sphingomonas ginsenosidivorax

Class: Cofactor biosynthesis. Proteins placed by automatic annotation (unreviewed entries).

Sub-pathway: cob(II)yrinate a,c-diamide from sirohydrochlorin (anaerobic route)
Step 10 of 10: cobyrinate a,c-diamide synthase (glutamine-hydrolyzing) (EC 6.3.5.11). Genes: cbiA (FSB78_10900, A0A5C6UJ71)
  cob(II)yrinate + 2 L-glutamine + 2 ATP + 2 H2O = cob(II)yrinate a,c diamide + 2 L-glutamate + 2 ADP + 2 phosphate + 2 H(+) [RHEA:26289]

Sub-pathway: adenosylcobalamin from cob(II)yrinate a,c-diamide
Step 2 of 7: corrinoid adenosyltransferase (EC 2.5.1.17). Genes: cobO (FSB78_09455, A0A5C6UFF1), FSB78_14965 (A0A5C6UH57)
  2 cob(II)alamin + reduced [electron-transfer flavoprotein] + 2 ATP = 2 adenosylcob(III)alamin + 2 triphosphate + oxidized [electron-transfer flavoprotein] + 3 H(+) [RHEA:28671]
  2 cob(II)yrinate a,c diamide + reduced [electron-transfer flavoprotein] + 2 ATP = 2 adenosylcob(III)yrinate a,c-diamide + 2 triphosphate + oxidized [electron-transfer flavoprotein] + 3 H(+) [RHEA:11528]
Step 5 of 7: adenosylcobinamide-phosphate guanylyltransferase (EC 2.7.7.62); adenosylcobinamide kinase (EC 2.7.1.156). Genes: cobU (FSB78_10850, A0A5C6UG20)
  adenosylcob(III)inamide phosphate + GTP + H(+) = adenosylcob(III)inamide-GDP + diphosphate [RHEA:22712]
  adenosylcob(III)inamide + GTP = adenosylcob(III)inamide phosphate + GDP + H(+) [RHEA:15765]
  adenosylcob(III)inamide + ATP = adenosylcob(III)inamide phosphate + ADP + H(+) [RHEA:15769]
Step 7 of 7: adenosylcobinamide-GDP ribazoletransferase (EC 2.7.8.26). Genes: cobS (FSB78_10870, A0A5C6UFY5)
  alpha-ribazole 5'-phosphate + adenosylcob(III)inamide-GDP = adenosylcob(III)alamin 5'-phosphate + GMP + H(+) [RHEA:23560]
  alpha-ribazole + adenosylcob(III)inamide-GDP = adenosylcob(III)alamin + GMP + H(+) [RHEA:16049]

Not placed at a step:
Other members. Genes: cobD (FSB78_10860, A0A5C6UF25), cobQ (FSB78_10865, A0A5C6UF41)
